EMBL GEMs Lysinibacillus macroides DSM 54: Cofactor and Prosthetic Group Biosynthesis
Organism: Lysinibacillus macroides DSM 54
105 reactions and 105 genes.
The model file names no subsystems; reactions are grouped by the subsystem or pathway that their identifiers have in BiGG, VMH, KEGG or MetaCyc, so a group may be only a fragment of its pathway.

- Apoprotein + CoA => Acyl carrier protein + H+ + Adenosine 3',5'-bisphosphate in the cytosol. Acyl-carrier protein synthase (EC 2.7.8.7), encoded by WP_053996964.1.
- Chorismate + L-Glutamine => 4-amino-4-deoxychorismate + L-Glutamate in the cytosol. 4-amino-4-deoxychorismate synthase (EC 2.6.1.85), encoded by WP_053997019.1 and WP_083448667.1.
- 4-amino-4-deoxychorismate => 4-Aminobenzoate + H+ + Pyruvate in the cytosol. 4-aminobenzoate synthase (EC 4.1.3.38), encoded by WP_053996244.1 or WP_053997018.1.
- Glyceraldehyde 3-phosphate + H+ + Pyruvate => CO2 + 1-deoxy-D-xylulose 5-phosphate in the cytosol. 1-deoxy-D-xylulose 5-phosphate synthase (EC 2.2.1.7), encoded by WP_053994449.1.
- 1-deoxy-D-xylulose 5-phosphate + H+ + NADPH => 2-C-methyl-D-erythritol 4-phosphate + NADP+ in the cytosol. 1-deoxy-D-xylulose reductoisomerase (EC 1.1.1.267), encoded by WP_053993955.1.
- 2-C-methyl-D-erythritol 4-phosphate + CTP + H+ => 4-(cytidine 5'-diphospho)-2-C-methyl-D-erythritol + Diphosphate in the cytosol. 2-C-methyl-D-erythritol 4-phosphate cytidylyltransferase (EC 2.7.7.60), encoded by WP_053997208.1.
- 4-(cytidine 5'-diphospho)-2-C-methyl-D-erythritol + ATP => 2-phospho-4-(cytidine 5'-diphospho)-2-C-methyl-D-erythritol + ADP + H+ in the cytosol. 4-(cytidine 5'-diphospho)-2-C-methyl-D-erythritol kinase (EC 2.7.1.148), encoded by WP_053997047.1.
- 2-phospho-4-(cytidine 5'-diphospho)-2-C-methyl-D-erythritol => 2-C-methyl-D-erythritol 2,4-cyclodiphosphate + CMP in the cytosol. 2-C-methyl-D-erythritol 2,4-cyclodiphosphate synthase (EC 4.6.1.12), encoded by WP_053997210.1.
- 2-C-methyl-D-erythritol 2,4-cyclodiphosphate + NADH => 1-hydroxy-2-methyl-2-(E)-butenyl 4-diphosphate + H2O + NAD+ in the cytosol. 2C-methyl-D-erythritol 2,4 cyclodiphosphate dehydratase, encoded by WP_053996058.1 or WP_053996118.1.
- H+ + 1-hydroxy-2-methyl-2-(E)-butenyl 4-diphosphate + NADH => Dimethylallyl diphosphate + H2O + NAD+ in the cytosol. 1-hydroxy-2-methyl-2-(E)-butenyl 4-diphosphate reductase (dmpp) (EC 1.17.1.2), encoded by WP_053994299.1 or WP_053996159.1.
- Dimethylallyl diphosphate + Isopentenyl diphosphate => Geranyl diphosphate + Diphosphate in the cytosol. Dimethylallyltranstransferase (EC 2.5.1.1), encoded by WP_053994448.1.
- Geranyl diphosphate + Isopentenyl diphosphate => Farnesyl diphosphate + Diphosphate in the cytosol. Geranyltranstransferase (EC 2.5.1.10), encoded by WP_053994448.1.
- Farnesyl diphosphate + H2O + Protoheme => Heme O + Diphosphate in the cytosol. Heme O synthase (EC 2.5.1.-), encoded by WP_053996128.1.
- Farnesyl diphosphate + 5 Isopentenyl diphosphate => All-trans-Octaprenyl diphosphate + 5 Diphosphate in the cytosol. Octaprenyl pyrophosphate synthase (EC 2.5.1.90), no gene assigned.
- 1,4-Dihydroxy-2-naphthoate + All-trans-Octaprenyl diphosphate => 2-Demethylmenaquinone 8 + CO2 + H+ + Diphosphate in the cytosol. 1,4-dihydroxy-2-naphthoate octaprenyltransferase, no gene assigned.
- 2-Demethylmenaquinone 8 + S-Adenosyl-L-methionine => S-Adenosyl-L-homocysteine + H+ + Menaquinone 8 in the cytosol. S-adenosylmethione:2-demethylmenaquinone methyltransferase, encoded by WP_083448438.1.
- H+ + 1-hydroxy-2-methyl-2-(E)-butenyl 4-diphosphate + NADH => H2O + Isopentenyl diphosphate + NAD+ in the cytosol. 1-hydroxy-2-methyl-2-(E)-butenyl 4-diphosphate reductase (ipdp) (EC 1.17.1.2), encoded by WP_053994299.1 or WP_053996159.1.
- ATP + L-Cysteine + 1-deoxy-D-xylulose 5-phosphate + L-Tyrosine => 4-Methyl-5-(2-phosphoethyl)-thiazole + L-Alanine + AMP + CO2 + H+ + H2O + Diphosphate + 4-Hydroxy-benzyl alcohol in the cytosol. Thiazole phosphate synthesis, encoded by WP_053996262.1 and WP_053996475.1.
- 2-Methyl-4-amino-5-hydroxymethylpyrimidine diphosphate + 4-Methyl-5-(2-phosphoethyl)-thiazole + H+ => Diphosphate + Thiamin monophosphate in the cytosol. Thiamine-phosphate diphosphorylase (EC 2.5.1.3), encoded by WP_053996472.1 or WP_053996473.1.
- ATP + Thiamin monophosphate => ADP + Thiamine diphosphate in the cytosol. Thiamine-phosphate kinase (EC 2.7.4.16), no gene assigned.
- H2O + Thiamine diphosphate => H+ + Phosphate + Thiamin monophosphate in the cytosol. Thiamin pyrophosphatase (EC 3.6.1.15), encoded by WP_053995007.1 or WP_053996741.1.
- ATP + Dihydropteroate + L-Glutamate => ADP + 7,8-Dihydrofolate + H+ + Phosphate in the cytosol. Dihydrofolate synthase (EC 6.3.2.17), encoded by WP_053996321.1 or WP_053996322.1.
- 7,8-Dihydrofolate + H+ + NADPH <=> NADP+ + 5,6,7,8-Tetrahydrofolate in the cytosol. Dihydrofolate reductase (EC 1.5.1.3), encoded by WP_053994768.1 or WP_053995795.1.
- ATP + L-Glutamate + TRNA (Glu) => AMP + L-Glutamyl-tRNA(Glu) + Diphosphate in the cytosol. Glutamyl-tRNA synthetase (EC 6.1.1.24), encoded by WP_053997211.1.
- L-Glutamyl-tRNA(Glu) + H+ + NADPH => L-Glutamate 1-semialdehyde + NADP+ + TRNA (Glu) in the cytosol. Glutamyl-tRNA reductase (EC 1.2.1.70), encoded by WP_053996339.1.
- L-Glutamate 1-semialdehyde <=> 5-Amino-4-oxopentanoate in the cytosol. Glutamate-1-semialdehyde aminotransferase (EC 5.4.3.8), encoded by WP_053995550.1 or WP_053996334.1.
- 2 5-Amino-4-oxopentanoate => H+ + 2 H2O + Porphobilinogen in the cytosol. Porphobilinogen synthase (EC 4.2.1.24), encoded by WP_053994219.1 or WP_053996335.1.
- H2O + 4 Porphobilinogen => Hydroxymethylbilane + 4 Ammonium in the cytosol. Hydroxymethylbilane synthase (EC 4.3.1.8), encoded by WP_053996337.1.
- Hydroxymethylbilane => H2O + Uroporphyrinogen III in the cytosol. Uroporphyrinogen-III synthase (EC 4.2.1.75), encoded by WP_053994536.1 or WP_053996336.1.
- 2 S-Adenosyl-L-methionine + Uroporphyrinogen III => 2 S-Adenosyl-L-homocysteine + Dihydrosirohydrochlorin + H+ in the cytosol. Uroporphyrinogen methyltransferase (EC 2.1.1.107), encoded by WP_053994536.1.
- Dihydrosirohydrochlorin + NAD+ => H+ + NADH + Sirohydrochlorin in the cytosol. Sirohydrochlorin dehydrogenase (NAD) (EC 1.3.1.76), encoded by WP_053994535.1.
- Fe2+ + Sirohydrochlorin => 3 H+ + Siroheme in the cytosol. Sirohydrochlorin ferrochelatase (EC 4.99.1.4), encoded by WP_053994535.1.
- 4 H+ + Uroporphyrinogen III => 4 CO2 + Coproporphyrinogen III in the cytosol. Uroporphyrinogen decarboxylase (uroporphyrinogen III) (EC 4.1.1.37), encoded by WP_053995137.1.
- Coproporphyrinogen III + 2 H+ + O2 => 2 CO2 + 2 H2O + Protoporphyrinogen IX in the cytosol. Coproporphyrinogen oxidase (O2 required) (EC 1.3.3.3), encoded by WP_053995161.1 or WP_053996201.1.
- 1.5 O2 + Protoporphyrinogen IX => 3 H2O + Protoporphyrin in the cytosol. Protoporphyrinogen oxidase (aerobic) (EC 1.3.3.4), encoded by WP_053993129.1 or WP_053995228.1.
- Fe2+ + Protoporphyrin => 2 H+ + Protoheme in the cytosol. Ferrochelatase (EC 4.99.1.1), encoded by WP_053995136.1.
- 2-Demethylmenaquinol 8 + S-Adenosyl-L-methionine => S-Adenosyl-L-homocysteine + H+ + Menaquinol 8 in the cytosol. S-adenosylmethione:2-demthylmenaquinole methyltransferase (menaquinone 8) (EC 2.1.1.163), encoded by WP_053996704.1.
- 5-Amino-6-(5'-phosphoribosylamino)uracil + H+ + NADPH => 5-Amino-6-(5'-phosphoribitylamino)uracil + NADP+ in the cytosol. 5-amino-6-(5-phosphoribosylamino)uracil reductase (EC 1.1.1.193), encoded by WP_053994035.1.
- 5-Amino-6-(5'-phosphoribitylamino)uracil + H2O => 4-(1-D-Ribitylamino)-5-aminouracil + Phosphate in the cytosol. Pyrimidine phosphatase (EC 3.1.3.-), no gene assigned.
- 4-(1-D-Ribitylamino)-5-aminouracil + 3,4-dihydroxy-2-butanone 4-phosphate => 6,7-Dimethyl-8-(1-D-ribityl)lumazine + 2 H2O + Phosphate in the cytosol. Riboflavin synthase (EC 2.5.1.78), encoded by WP_053994038.1 or (WP_053994036.1 and WP_053994038.1).
- 2 6,7-Dimethyl-8-(1-D-ribityl)lumazine => 4-(1-D-Ribitylamino)-5-aminouracil + Riboflavin in the cytosol. Riboflavin synthase (EC 2.5.1.9), encoded by WP_053994036.1 and WP_053994038.1.
- H+ + NADPH + Riboflavin => NADP+ + Reduced riboflavin in the cytosol. Flavin reductase (EC 1.5.1.41), encoded by WP_053995311.1.
- ATP + Riboflavin => ADP + FMN + H+ in the cytosol. Riboflavin kinase (EC 2.7.1.26), encoded by WP_053993564.1 or WP_053993965.1.
- ATP + FMN + H+ => FAD + Diphosphate in the cytosol. FMN adenylyltransferase (EC 2.7.7.2), encoded by WP_053993564.1 or WP_053993965.1.
- FMN + H+ + NADH => Reduced FMN + NAD+ in the cytosol. FMN reductase (EC 1.5.1.42), encoded by WP_053993568.1 or WP_053994547.1 or WP_053995312.1.
- FMN + H+ + NADPH => Reduced FMN + NADP+ in the cytosol. FMN reductase (EC 1.5.1.39), encoded by WP_053993568.1 or WP_053995312.1.
- L-Aspartate + H+ => Beta-Alanine + CO2 in the cytosol. Aspartate 1-decarboxylase (EC 4.1.1.15), encoded by WP_053994359.1 or WP_053996204.1.
- Beta-Alanine + ATP + (R)-Pantoate => AMP + H+ + (R)-Pantothenate + Diphosphate in the cytosol. Pantothenate synthase (EC 6.3.2.1), encoded by WP_053994358.1.
- ATP + (R)-Pantothenate => D-4'-Phosphopantothenate + ADP + H+ in the cytosol. Pantothenate kinase (EC 2.7.1.33), encoded by WP_053996025.1 or WP_053996823.1 or WP_053997024.1.
- D-4'-Phosphopantothenate + CTP + L-Cysteine => N-((R)-4-Phosphopantothenoyl)-L-cysteine + CMP + H+ + Diphosphate in the cytosol. Phosphopantothenate-cysteine ligase (EC 6.3.2.5), encoded by WP_053996003.1.
- N-((R)-4-Phosphopantothenoyl)-L-cysteine + H+ => CO2 + Pantetheine 4'-phosphate in the cytosol. Phosphopantothenoylcysteine decarboxylase (EC 4.1.1.36), encoded by WP_053993873.1 or WP_053996003.1.
- ATP + H+ + Pantetheine 4'-phosphate => Dephospho-CoA + Diphosphate in the cytosol. Pantetheine-phosphate adenylyltransferase (EC 2.7.7.3), encoded by WP_053993817.1.
- ATP + Dephospho-CoA => ADP + CoA + H+ in the cytosol. Dephospho-CoA kinase (EC 2.7.1.24), encoded by WP_053996439.1.
- L-Aspartate + O2 => H+ + Hydrogen peroxide + Iminoaspartate in the cytosol. L-aspartate oxidase (EC 1.4.3.16), encoded by WP_053996689.1.
- Dihydroxyacetone phosphate + Iminoaspartate => 2 H2O + Phosphate + Quinolinate in the cytosol. Quinolinate synthase (EC 2.5.1.72), encoded by WP_053996691.1.
- 2 H+ + 5-Phospho-alpha-D-ribose 1-diphosphate + Quinolinate => CO2 + Nicotinate D-ribonucleotide + Diphosphate in the cytosol. Nicotinate-nucleotide diphosphorylase (carboxylating) (EC 2.4.2.19), encoded by WP_053996690.1.
- Dethiobiotin + 2 Sulfur <=> Biotin + Hydrogen sulfide in the cytosol. Biotin synthase (EC 2.8.1.6), encoded by WP_053996187.1.
- ATP + Cobinamide + H+ <=> Adenosyl cobinamide + Inorganic triphosphate in the cytosol. Cobinamide adenyltransferase (EC 2.5.1.17), encoded by WP_053994537.1.
- ATP + Cob(I)alamin + H+ <=> Adenosylcobalamin + Inorganic triphosphate in the cytosol. Cob(I)alamin adenosyltransferase (EC 2.5.1.17), encoded by WP_053994537.1.
- ATP + Cobinamide + H2O => Adenosyl cobinamide + Phosphate + Diphosphate in the cytosol. Cobinamide adenyltransferase, encoded by WP_053994537.1.
- ATP + Cob(I)alamin + H2O => Adenosylcobalamin + Phosphate + Diphosphate in the cytosol. Cob(I)alamin adenosyltransferase (EC 2.5.1.17), encoded by WP_053994537.1.
- Chorismate => 4-Hydroxybenzoate + Pyruvate in the cytosol. Chorismate pyruvate lyase (EC 4.1.3.40), encoded by WP_053996282.1.
- GTP + H2O => Cyclic pyranopterin monophosphate + Diphosphate in the cytosol. Cyclic pyranopterin monophosphate synthase (EC 4.1.99.18), encoded by WP_053994608.1 and WP_053994609.1.
- Cyclic pyranopterin monophosphate + Cu2+ + 2 MoaD Protein with thiocarboxylate => 5 H+ + 2 MoaD Protein with carboxylate + Molybdopterin in the cytosol. Molybdopterin synthase, no gene assigned.
- ATP + H+ + MoaD Protein with carboxylate => MoaD Protein with bound AMP + Diphosphate in the cytosol. Molybdopterin synthase sulfurylase, encoded by WP_053994611.1.
- IscS with bound sulfur + MoaD Protein with bound AMP + NADH => AMP + IscS sulfur acceptor protein + MoaD Protein with thiocarboxylate + NAD+ in the cytosol. MoaD sulfuration (nadh, assumed), no gene assigned.
- L-Cysteine + IscS sulfur acceptor protein => L-Alanine + IscS with bound sulfur in the cytosol. ISC Cysteine desulfuration, encoded by WP_053996257.1.
- ATP + H+ + Molybdopterin => Adenylated molybdopterin + Diphosphate in the cytosol. Molybdopterin adenylyltransferase (EC 2.7.7.75), encoded by WP_053994934.1.
- Molybdenum cofactor + Adenylated molybdopterin => AMP + Bis-molybdenum cofactor + Cu2+ in the cytosol. Bis-molybdenum cofactor synthase, encoded by WP_053994612.1.
- Bis-molybdenum cofactor + GTP + H+ => Bis-molybdopterin mono-guanine dinucleotide + Diphosphate in the cytosol. Bis-molybdopterin guanine dinucleotide synthase (single GDP), encoded by WP_053994613.1.
- Bis-molybdopterin mono-guanine dinucleotide + GTP + H+ => Bis-molybdopterin guanine dinucleotide + Diphosphate in the cytosol. Bis-molybdopterin guanine dinucleotide synthase, encoded by WP_053994613.1.
- 2 H+ + Molybdate + Adenylated molybdopterin => AMP + Cu2+ + H2O + Molybdenum cofactor in the cytosol. Molybdenum cofactor synthase, encoded by WP_053994612.1.
- D-Ribulose 5-phosphate => 3,4-dihydroxy-2-butanone 4-phosphate + Formate + H+ in the cytosol. 3,4-Dihydroxy-2-butanone-4-phosphate synthase (EC 4.1.99.12), encoded by WP_053994037.1.
- Oxidized glutathione + H+ + NADPH <=> 2 Reduced glutathione + NADP+ in the cytosol. Glutathione oxidoreductase (EC 1.8.1.7), no gene assigned.
- GTP + H2O => 2-Amino-4-hydroxy-6-(erythro-1,2,3-trihydroxypropyl)dihydropteridine triphosphate + Formate + H+ in the cytosol. GTP cyclohydrolase I (EC 3.5.4.16), encoded by WP_053994213.1 or WP_053994314.1 or WP_053995937.1.
- 2-Amino-4-hydroxy-6-(erythro-1,2,3-trihydroxypropyl)dihydropteridine triphosphate + H2O => Dihydroneopterin monophosphate + H+ + Diphosphate in the cytosol. Dihydroneopterin triphosphate pyrophosphatase (EC 3.6.1.67), encoded by WP_053994290.1 or WP_053996939.1.
- Dihydroneopterin monophosphate + H2O => Dihydroneopterin + Phosphate in the cytosol. Dihydroneopterin monophosphate dephosphorylase (EC 3.6.1.-), encoded by WP_009370516.1 or WP_053994290.1 or WP_053996939.1.
- ATP + GTP => AMP + Guanosine 3'-diphosphate 5'-triphosphate + H+ in the cytosol. GTP diphosphokinase (EC 2.7.6.5), encoded by WP_053993683.1 or WP_053996271.1.
- Guanosine 3'-diphosphate 5'-triphosphate + H2O => GTP + Diphosphate in the cytosol. Guanosine 3'-diphosphate 5'-triphosphate 3'-diphosphatase (EC 3.1.7.2), no gene assigned.
- 4-Amino-5-hydroxymethyl-2-methylpyrimidine + ATP => 4-Amino-2-methyl-5-phosphomethylpyrimidine + ADP + H+ in the cytosol. Hydroxymethylpyrimidine kinase (ATP) (EC 2.7.1.49), encoded by WP_053996472.1.
- 4-Amino-2-methyl-5-phosphomethylpyrimidine + ATP => 2-Methyl-4-amino-5-hydroxymethylpyrimidine diphosphate + ADP in the cytosol. Phosphomethylpyrimidine kinase (EC 2.7.4.7), encoded by WP_053993180.1 or WP_053996472.1.
- 2-Methyl-4-amino-5-hydroxymethylpyrimidine diphosphate + H2O => 4-Amino-2-methyl-5-phosphomethylpyrimidine + H+ + Phosphate in the cytosol. 2-Methyl-4-amino-5-hydroxymethylpyrimidine diphosphatase, encoded by WP_053994165.1 or WP_053995007.1 or WP_053996741.1.
- Chorismate <=> Isochorismate in the cytosol. Isochorismate synthase (EC 5.4.4.2), encoded by WP_053996360.1 or WP_053996681.1.
- H2O + Isochorismate => 2,3-Dihydro-2,3-dihydroxybenzoate + Pyruvate in the cytosol. Isochorismatase (EC 3.3.2.1), no gene assigned.
- 2,3-Dihydro-2,3-dihydroxybenzoate + NAD+ <=> 2,3-Dihydroxybenzoate + H+ + NADH in the cytosol. 2,3-dihydro-2,3-dihydroxybenzoate dehydrogenase (EC 1.3.1.28), no gene assigned.
- 2,3-Dihydroxybenzoate + ATP + H+ => (2,3-Dihydroxybenzoyl)adenylate + Diphosphate in the cytosol. 2,3-dihydroxybenzoate adenylate synthase (EC 2.7.7.58), encoded by WP_083448606.1.
- 3 (2,3-Dihydroxybenzoyl)adenylate + 3 L-seryl-AMP => 6 AMP + Enterochelin + 9 H+ in the cytosol. Enterochelin synthase, no gene assigned.
- 3-Methyl-2-oxobutanoate + H2O + 5,10-Methylenetetrahydrofolate => 2-Dehydropantoate + 5,6,7,8-Tetrahydrofolate in the cytosol. 3-methyl-2-oxobutanoate hydroxymethyltransferase (EC 2.1.2.11), encoded by WP_053994357.1.
- 2-Dehydropantoate + H+ + NADPH => NADP+ + (R)-Pantoate in the cytosol. 2-dehydropantoate 2-reductase (EC 1.1.1.169), encoded by WP_053993824.1.
- H2O + NAD+ => AMP + 2 H+ + NMN in the cytosol. NAD diphosphatase (EC 3.6.1.9), encoded by WP_053995384.1 or WP_053996741.1.
- ATP + H+ + NMN => NAD+ + Diphosphate in the cytosol. Nicotinamide-nucleotide adenylyltransferase (EC 2.7.7.18), encoded by WP_053996230.1.
- ATP + NAD+ => ADP + H+ + NADP+ in the cytosol. NAD kinase (EC 2.7.1.23), encoded by WP_053993684.1.
- ATP + Deamino-NAD+ + Ammonium => AMP + H+ + NAD+ + Diphosphate in the cytosol. NAD synthase (nh3) (EC 6.3.1.5), encoded by WP_053995344.1 or WP_053996256.1.
- H2O + Nicotinamide => Nicotinate + Ammonium in the cytosol. Nicotinamidase (EC 3.5.1.19), encoded by WP_053993438.1.
- ATP + N Ribosylnicotinamide C11H15N2O5 => ADP + H+ + NMN in the cytosol. Ribosylnicotinamide kinase (EC 2.7.1.22), encoded by WP_053994767.1.
- ATP + H+ + L-Serine <=> Diphosphate + L-seryl-AMP in the cytosol. (L-seryl)adenylate synthase, no gene assigned.
- 2-Succinyl-6-hydroxy-2,4-cyclohexadiene-1-carboxylate => H2O + O-Succinylbenzoate in the cytosol. O-succinylbenzoate-CoA synthase (EC 4.2.1.113), encoded by WP_053996908.1.
- ATP + CoA + O-Succinylbenzoate => AMP + Diphosphate + O-Succinylbenzoyl-CoA in the cytosol. O-succinylbenzoate-CoA ligase (EC 6.2.1.26), encoded by WP_053996677.1.
- O-Succinylbenzoyl-CoA => CoA + 1,4-Dihydroxy-2-naphthoate in the cytosol. Naphthoate synthase (EC 4.1.3.36), encoded by WP_053996678.1.
- H2O + Pyridoxamine 5'-phosphate => Phosphate + Pyridoxamine in the cytosol. Hypothetical enyme (EC 3.1.3.74), encoded by WP_053995017.1.
- ATP + Pyridoxamine => ADP + H+ + Pyridoxamine 5'-phosphate in the cytosol. Pyridoxamine kinase (EC 2.7.1.35), no gene assigned.
- H2O + Pyridoxine 5'-phosphate => Phosphate + Pyridoxine in the cytosol. Pyridoxine 5-phosphate phosphatase (EC 3.1.3.74), encoded by WP_053993667.1 or WP_053995017.1.
- ATP + Pyridoxine => ADP + H+ + Pyridoxine 5'-phosphate in the cytosol. Pyridoxine kinase (EC 2.7.1.35), no gene assigned.
- ATP + Pyridoxal => ADP + H+ + Pyridoxal 5'-phosphate in the cytosol. Pyridoxal kinase (EC 2.7.1.35), no gene assigned.
- H2O + Pyridoxal 5'-phosphate => Phosphate + Pyridoxal in the cytosol. Pyridoxal 5-phosphate phosphatase (EC 3.1.3.74), encoded by WP_053993667.1 or WP_053993764.1 or WP_053994165.1 or WP_053995017.1.